Path2Models BMID000000140399: Propanoate metabolism
Organism: Toxoplasma gondii ME49
16 reactions and 8 genes.
The model assigns no subsystems; reactions are grouped by the KEGG pathway of their KEGG reaction, so a group may be only a fragment of its pathway. Arrows are two-way because the pipeline did not curate directions.

reaction | equation | compartment | EC | gene rule | PMID
MNXR341_i: Acetyl-CoA:acetyl-CoA C-acetyltransferase | CoA + acetoacetyl-CoA(4-) ⇌ 2 acetyl-CoA(4-) | intracellular | 2.3.1.16, 2.3.1.9 | TGME49_301120 | -
MNXR3607_i: 3-Oxopropanoate:NAD+ oxidoreductase (decarboxylating, CoA-acetylating) | CoA + 3-oxopropanoate + NAD(+) ⇌ NADH(2-) + CO(2) + acetyl-CoA(4-) | intracellular | 1.2.1.-, 1.2.1.18, 1.2.1.27 | TGME49_311370 | -
MNXR5704_i: 3-Oxopropanoate:NADP+ oxidoreductase (decarboxylating, CoA-acetylating) | CO(2) + acetyl-CoA(4-) + NADPH ⇌ CoA + 3-oxopropanoate + NADP(+) | intracellular | 1.2.1.-, 1.2.1.18 | TGME49_311370 | -
MNXR8994_i: 3-oxopropanoate:NADP+ oxidoreductase (CoA-malonylating) | H(+) + malonyl-CoA(5-) + NADPH ⇌ CoA + 3-oxopropanoate + NADP(+) | intracellular | 1.2.1.-, 1.2.1.18, 1.2.1.75 | TGME49_311370 | -
MNXR161_i: 3-hydroxypropanoate:NAD+ oxidoreductase | H(+) + NADH(2-) + 3-oxopropanoate ⇌ NAD(+) + 3-hydroxypropanoate | intracellular | 1.1.1.59 | - | -
MNXR160_i: R03158 | H(+) + CoA + 3-hydroxypropanoate ⇌ 3-hydroxypropanoyl-CoA(4-) + H2O | intracellular | 3.1.2.4 | - | -
MNXR4458_i: 3-Hydroxypropionyl-CoA hydro-lyase | H2O + acryloyl-CoA(4-) ⇌ 3-hydroxypropanoyl-CoA(4-) | intracellular | 4.2.1.116, 4.2.1.17 | TGME49_317705 | -
MNXR3609_i: (S)-Methylmalonate semialdehyde:NAD+ oxidoreductase (CoA-propanoylating) | CoA + NAD(+) + (S)-methylmalonate semialdehyde ⇌ NADH(2-) + CO(2) + propionyl-CoA(4-) | intracellular | 1.2.1.27 | TGME49_311370 | -
MNXR15324_i: 3-Oxopropanoate:NAD+ oxidoreductase (decarboxylating, CoA-acetylating) | H(+) + NADH(2-) + (R)-methylmalonyl-CoA(5-) ⇌ CoA + NAD(+) + (S)-methylmalonate semialdehyde | intracellular | 1.2.1.18 | TGME49_311370 | -
MNXR5630_i: Propionyladenylate:CoA propionyltransferase | H(+) + AMP + propionyl-CoA(4-) ⇌ CoA + propanoyl-AMP(1-) | intracellular | 6.2.1.1, 6.2.1.17 | TGME49_266640 | -
MNXR5887_i: ATP:propanoate adenylyltransferase | H(+) + ATP + propionate ⇌ diphosphate(3-) + propanoyl-AMP(1-) | intracellular | 2.8.3.1, 6.2.1.1, 6.2.1.17 | TGME49_266640 | -
MNXR3444_i: propanoyl-CoA:oxaloacetate C-propanoyltransferase (thioester-hydrolysing, 1-carboxyethyl-forming) | H2O + oxaloacetate + propionyl-CoA(4-) ⇌ H(+) + (2R,3S)-2-methylcitrate + CoA | intracellular | 2.3.3.5, 4.1.3.31 | TGME49_263130 | -
MNXR738_i: L-Alanine:3-oxopropanoate aminotransferase | 3-oxopropanoate + L-alanine zwitterion ⇌ beta-alanine zwitterion + pyruvate | intracellular | 2.6.1.18 | - | -
MNXR358_i: Acetyl-CoA:carbon-dioxide ligase (ADP-forming) | H(+) + malonyl-CoA(5-) + ADP + phosphate ⇌ acetyl-CoA(4-) + ATP + bicarbonate | intracellular | 6.4.1.2 | ACC1 | -
MNXR4958_i: Succinate:CoA ligase (ADP-forming) | ADP + phosphate + succinyl-CoA(5-) ⇌ CoA + succinate(2-) + ATP | intracellular | 6.2.1.4, 6.2.1.5 | SCSA or TGME49_309752 | -
MNXR55927_i: Succinate:CoA ligase (GDP-forming) | H(+) + CoA + succinate(2-) + GTP ⇌ GDP(2-) + phosphate + succinyl-CoA(5-) | intracellular | 6.2.1.4 | SCSA or TGME49_309752 | -